# Riboflavin metabolism - Corynebacterium glyciniphilum
KEGG pathway cgy00740
Organism: Corynebacterium glyciniphilum (Prokaryotes > Bacteria > Actinomycetota > Corynebacterium)
Genes are placed on KEGG's reference pathway by orthology. The organism may not use every step.
Class: Metabolism > Metabolism of cofactors and vitamins

Riboflavin biosynthesis, plants and bacteria, GTP => riboflavin/FMN/FAD (module M00125, partly present)
Step 1: GTP => 2,5-Diamino-6-(5-phospho-D-ribosylamino)pyrimidin-4(3H)-one. GTP + 4 H2O <=> Formate + 2,5-Diamino-6-(5-phospho-D-ribosylamino)pyrimidin-4(3H)-one + 2 Orthophosphate (R00425, EC 3.5.4.25). Catalysed by 3,4-dihydroxy 2-butanone 4-phosphate synthase / GTP cyclohydrolase II: ribBA (CGLY_08410).
Step 2: 2,5-Diamino-6-(5-phospho-D-ribosylamino)pyrimidin-4(3H)-one => 5-Amino-6-(5'-phosphoribosylamino)uracil. 2,5-Diamino-6-(5-phospho-D-ribosylamino)pyrimidin-4(3H)-one + H2O <=> 5-Amino-6-(5'-phosphoribosylamino)uracil + Ammonia (R03459, EC 3.5.4.26). Catalysed by diaminohydroxyphosphoribosylaminopyrimidine deaminase / 5-amino-6-(5-phosphoribosylamino)uracil reductase: ribD (CGLY_08400).
Step 3: 5-Amino-6-(5'-phosphoribosylamino)uracil => 5-Amino-6-(5'-phospho-D-ribitylamino)uracil. 5-Amino-6-(5'-phospho-D-ribitylamino)uracil + NADP+ <=> 5-Amino-6-(5'-phosphoribosylamino)uracil + NADPH + H+ (R03458, EC 1.1.1.193). Catalysed by diaminohydroxyphosphoribosylaminopyrimidine deaminase / 5-amino-6-(5-phosphoribosylamino)uracil reductase: ribD.
Step 4: 5-Amino-6-(5'-phospho-D-ribitylamino)uracil => 5-Amino-6-(1-D-ribitylamino)uracil. Reaction R07280. No gene is listed for this step.
Step 5: New starting compound: D-Ribulose 5-phosphate => L-3,4-Dihydroxybutan-2-one 4-phosphate. D-Ribulose 5-phosphate <=> L-3,4-Dihydroxybutan-2-one 4-phosphate + Formate (R07281, EC 4.1.99.12). Catalysed by 3,4-dihydroxy 2-butanone 4-phosphate synthase / GTP cyclohydrolase II: ribBA.
Step 6: 5-Amino-6-(1-D-ribitylamino)uracil + L-3,4-Dihydroxybutan-2-one 4-phosphate => 6,7-Dimethyl-8-(D-ribityl)lumazine. 5-Amino-6-(1-D-ribitylamino)uracil + L-3,4-Dihydroxybutan-2-one 4-phosphate <=> 6,7-Dimethyl-8-(D-ribityl)lumazine + 2 H2O + Orthophosphate (R04457, EC 2.5.1.78). Catalysed by 6,7-dimethyl-8-ribityllumazine synthase: ribH (CGLY_08415).
Step 7: 6,7-Dimethyl-8-(D-ribityl)lumazine => Riboflavin. 2 6,7-Dimethyl-8-(D-ribityl)lumazine <=> Riboflavin + 5-Amino-6-(1-D-ribitylamino)uracil (R00066, EC 2.5.1.9). Catalysed by riboflavin synthase: ribE (CGLY_08405).
Step 8: Riboflavin => FMN. ATP + Riboflavin <=> ADP + FMN (R00549, EC 2.7.1.26). Catalysed by riboflavin kinase / FMN adenylyltransferase: ribF (CGLY_07725).
Step 9: FMN => FAD. ATP + FMN <=> Diphosphate + FAD (R00161, EC 2.7.7.2). Catalysed by riboflavin kinase / FMN adenylyltransferase: ribF.

Further reactions
- FMN => Reduced FMN. Reduced FMN + NADP+ <=> FMN + NADPH + H+ (R05706, EC 1.5.1.38). Catalysed by FMN reductase: CGLY_12725.
- Prenol => Dimethylallyl phosphate. Prenol + ATP <=> Dimethylallyl phosphate + ADP (R12897, EC 2.7.1.-). Catalysed by hydroxyethylthiazole kinase: thiM (CGLY_09015).
